Pathway: Mycolic acid biosynthesis - Treponema ruminis
KEGG pathway tri00074
Organism: Treponema ruminis (Prokaryotes > Bacteria > Spirochaetota > Treponema)
Derived from the reference map by orthology, which does not show that the pathway is active here.
Class: Metabolism > Lipid metabolism

Reactions
  Malonyl-CoA + Acyl-carrier protein => Malonyl-[acyl-carrier protein]. Malonyl-CoA + Acyl-carrier protein <=> CoA + Malonyl-[acyl-carrier protein] (R01626, EC 2.3.1.39). Catalysed by [acyl-carrier-protein] S-malonyltransferase: DYE50_08400.
  Apo-[acyl-carrier protein] => Acyl-carrier protein. CoA + Apo-[acyl-carrier protein] <=> Adenosine 3',5'-bisphosphate + Acyl-carrier protein (R01625, EC 2.7.8.7). Catalysed by holo-[acyl-carrier protein] synthase: acpS (DYE50_08035).

Other genes on the map
  acpP (DYE50_05095): acyl carrier protein [K02078]
